Histidine Biosynthesis (SMP0644346)

Organism: Parasutterella excrementihominis YIT 11859
Category: Metabolite Pathway / Metabolic
Propagated by homology from SMP0000830

Summary:
Histidine biosynthesis starts with a product of PRPP biosynthesis pathway, phosphoribosyl pyrophosphate which interacts with a hydrogen ion through an ATP phosphoribosyltransferase resulting in an pyrophosphate and a phosphoribosyl-ATP. The phosphoribosyl-ATP interacts with water through a phosphoribosyl-AMP cyclohydrolase / phosphoribosyl-ATP pyrophosphatase resulting in the release of pyrophosphate, hydrogen ion and a phosphoribosyl-AMP. The same enzyme proceeds to interact with phosphoribosyl-AMP and water resulting in a 1-(5'-Phosphoribosyl)-5-amino-4-imidazolecarboxamide. The product is then isomerized by a N-(5'-phospho-L-ribosyl-formimino)-5-amino-1-(5'-phosphoribosyl)-4-imidazolecarboxamide isomerase resulting in a PhosphoribosylformiminoAICAR-phosphate, which reacts with L-glutamine through an imidazole glycerol phosphate synthase resulting in a L-glutamic acid, hydrogen ion, 5-aminoimidazole-4-carboxamide and a D-erythro-imidazole-glycerol-phosphate. D-erythro-imidazole-glycerol-phosphate reacts with a imidazoleglycerol-phosphate dehydratase / histidinol-phosphatase, dehydrating the compound and resulting in a imidazole acetol-phosphate. Next, imidazole acetol-phosphate reacts with L-glutamic acid through a histidinol-phosphate aminotransferase, releasing oxoglutaric acid and L-histidinol-phosphate. The latter compound interacts with water and a imidazoleglycerol-phosphate dehydratase / histidinol-phosphatase resulting in L-histidinol and phosphate. L-histidinol interacts with a NAD-driven histidinol dehydrogenase resulting in a Histidinal. Histidinal in turn reacts with water in a NAD driven histidinal dehydrogenase resulting in L-Histidine. L-Histidine then represses ATP phosphoribosyltransferase, regulation its own biosynthesis.

Reactions among these elements:
1. D-Erythro-imidazole-glycerol-phosphate => Water + Imidazole acetol-phosphate; catalyst: imidazole glycerol-phosphate dehydratase
2. Imidazole acetol-phosphate + L-Glutamic acid => Oxoglutaric acid + L-histidinol-phosphate; catalyst:  histidinol-phosphate aminotransferase 	

Compounds and other labels in the diagram:
1-(5'-Phosphoribosyl)-5-amino-4-imidazolecarboxamide; 5-Aminoimidazole-4-carboxamide; D-Erythro-imidazole-glycerol-phosphate; Histidinal; Imidazole acetol-phosphate; L-Glutamic acid; L-Glutamine; L-Histidine; L-Histidinol; L-histidinol-phosphate; NAD; NADH; NAD  H+; Oxoglutaric acid; Phosphoribosyl-AMP; Phosphoribosyl-ATP; PhosphoribosylformiminoAICAR-phosphate; Phosphoribosyl pyrophosphate